NADH dehydrogenase in Caldibacillus thermoamylovorans SSBM

Genome GCF_003096215.1 (Bacilli); 1 of 15 orthologous groups present.

- NuoL, Membrane H+-translocase/NADH:ubiquinone oxidoreductase subunit 5 (chain L)/Multisubunit Na+/H+ antiporter, MnhA subunit (COG1009; EC 7.1.1.2): CQJ30_RS04965 (WP_095142453.1, 511 aa), CQJ30_RS14920 (WP_108898544.1, 803 aa)
Not found in this genome: NuoB (COG0377), NuoD (COG0649), NuoK (COG0713), NuoA (COG0838), NuoJ (COG0839), NuoC (COG0852), NuoH (COG1005), NuoN (COG1007), NuoM (COG1008), NuoG (COG1034), NuoI (COG1143), NuoF (COG1894), NuoE (COG1905), NDUFA12 (COG3761)
